Organism: Flavobacterium limicola. Proteins placed by automatic annotation (unreviewed entries).

Sub-pathway: UDP-alpha-D-glucuronate from UDP-alpha-D-glucose
Step 1 of 1: UDP-glucose 6-dehydrogenase (EC 1.1.1.22). Genes: BC952_2941 (A0A495RQB5)
  UDP-alpha-D-glucose + 2 NAD(+) + H2O = UDP-alpha-D-glucuronate + 2 NADH + 3 H(+) [RHEA:23596]

Pathway: UDP-alpha-D-glucuronate biosynthesis (nucleotide-sugar biosynthesis) in Flavobacterium limicola.
